D-glucarate degradation in Serratia ficaria

Class: Carbohydrate acid metabolism. Proteins placed by automatic annotation (unreviewed entries).

Sub-pathway: 2,5-dioxopentanoate from D-glucarate
Step 1 of 2: glucarate dehydratase (EC 4.2.1.40). Genes: gudD (SAMEA4384070_00818, A0A240AZL9)
  D-glucarate = 5-dehydro-4-deoxy-D-glucarate + H2O [RHEA:14573]
